# Glycerolipid metabolism - Montipora foliosa
KEGG pathway mfoo00561
Organism: Montipora foliosa (Eukaryotes > Animals > other Eumetazoa > Cnidarians)
Genes are placed on KEGG's reference pathway by orthology. The organism may not use every step.
Only part of this genome's gene assignments is listed here.
Class: Metabolism > Lipid metabolism

[Triacylglycerol biosynthesis (module M00089, complete in this genome)]
Step 1: sn-Glycerol 3-phosphate => 1-Acyl-sn-glycerol 3-phosphate. sn-Glycerol 3-phosphate + Acyl-CoA <=> 1-Acyl-sn-glycerol 3-phosphate + CoA (R00851, EC 2.3.1.15). Catalysed by glycerol-3-phosphate O-acyltransferase 1/2: 138007271.
Step 2: 1-Acyl-sn-glycerol 3-phosphate => Phosphatidate. Phosphatidate + CoA <=> 1-Acyl-sn-glycerol 3-phosphate + Acyl-CoA (R02241, EC 2.3.1.51). Catalysed by lysophosphatidate acyltransferase: 137993476; lysocardiolipin and lysophospholipid acyltransferase: 137979547; lysophospholipid acyltransferase 1/2: 138004465; lysophosphatidic acid acyltransferase / lysophosphatidylinositol acyltransferase: 137996415; lysophosphatidiate acyltransferase: 137976290.
Step 3: Phosphatidate => 1,2-Diacyl-sn-glycerol. Phosphatidate + H2O <=> 1,2-Diacyl-sn-glycerol + Orthophosphate (R02239, EC 3.1.3.4). Catalysed by phospholipid phosphatase: 137973110, 137973114, 137973469; phosphatidate phosphatase LPIN: 138003817; diacylglycerol diphosphate phosphatase / phosphatidate phosphatase: 138007163.
Step 4: 1,2-Diacyl-sn-glycerol => Triacylglycerol. Triacylglycerol + CoA <=> 1,2-Diacyl-sn-glycerol + Acyl-CoA (R02251, EC 2.3.1.20). Catalysed by diacylglycerol O-acyltransferase 1: 137990751; diacylglycerol O-acyltransferase 2: 137983918.

[Acylglycerol degradation (module M00098, complete in this genome)]
Step 1: Triacylglycerol => 1,2-Diacyl-sn-glycerol. Triacylglycerol + H2O <=> 1,2-Diacyl-sn-glycerol + Fatty acid (R02250, EC 3.1.1.3). Catalysed by patatin-like phospholipase domain-containing protein 3: 137970448, 137970593; pancreatic triacylglycerol lipase: 138000590, 138000602; pancreatic lipase-related protein 1: 137973247.
Step 2: 1,2-Diacyl-sn-glycerol => 1-Acylglycerol. 1,2-Diacyl-sn-glycerol + H2O <=> 1-Acylglycerol + Fatty acid (R02687, EC 3.1.1.3). Catalysed by patatin-like phospholipase domain-containing protein 3: 137970448, 137970593; pancreatic triacylglycerol lipase: 138000590, 138000602; pancreatic lipase-related protein 1: 137973247.
Step 3: 1-Acylglycerol => Glycerol. 1-Acylglycerol + H2O <=> Glycerol + Fatty acid (R01351, EC 3.1.1.23). Catalysed by abhydrolase domain-containing protein 16A: 137984874.

[Further reactions]
  Glycerol => sn-Glycerol 3-phosphate. ATP + Glycerol <=> ADP + sn-Glycerol 3-phosphate (R00847, EC 2.7.1.30). Catalysed by glycerol kinase: 137982735.
  1-Acylglycerol => 1-Acyl-sn-glycerol 3-phosphate. ATP + 1-Acylglycerol <=> ADP + 1-Acyl-sn-glycerol 3-phosphate (R02757, EC 2.7.1.94). Catalysed by acylglycerol kinase: 137999784.
  1-Acylglycerol => 1,2-Diacyl-sn-glycerol. Acyl-CoA + 1-Acylglycerol <=> CoA + 1,2-Diacyl-sn-glycerol (R03755, EC 2.3.1.22). Catalysed by 2-acylglycerol O-acyltransferase 2: 137982194; 2-acylglycerol O-acyltransferase 1: 137982193; DGAT1/2-independent enzyme synthesizing storage lipids: 137976074.
  1,2-Diacyl-sn-glycerol => Phosphatidate. ATP + 1,2-Diacyl-sn-glycerol <=> ADP + Phosphatidate (R02240, EC 2.7.1.107). Catalysed by diacylglycerol kinase (ATP): 138003855.
  1-Acylglycerol => 1,2-Diacyl-sn-glycerol. 2,3-Dehydroacyl-CoA + 1-Acylglycerol <=> CoA + 1,2-Diacyl-sn-glycerol (R03756, EC 2.3.1.22). Catalysed by 2-acylglycerol O-acyltransferase 2: 137982194; 2-acylglycerol O-acyltransferase 1: 137982193; DGAT1/2-independent enzyme synthesizing storage lipids: 137976074.
  Glycerol <=> D-Glyceraldehyde. Glycerol + NAD+ <=> D-Glyceraldehyde + NADH + H+ (R01036, EC 1.1.1.21). Catalysed by aldehyde reductase: 137994468, 137996663.
  D-Glyceraldehyde <=> D-Glycerate. D-Glyceraldehyde + NAD+ + H2O <=> D-Glycerate + NADH + H+ (R01752, EC 1.2.1.3). Catalysed by aldehyde dehydrogenase family 9 member A1: 137993075; aldehyde dehydrogenase family 7 member A1: 137992812.
  D-Glycerate => 2-Phospho-D-glycerate. D-Glycerate + ATP <=> 2-Phospho-D-glycerate + ADP (R08572, EC 2.7.1.165). Catalysed by glycerate 2-kinase: 137999737.
  Glycerol <=> D-Glyceraldehyde. Glycerol + NADP+ <=> D-Glyceraldehyde + NADPH + H+ (R01041, EC 1.1.1.2, 1.1.1.21). Catalysed by alcohol dehydrogenase (NADP+): 137973459; aldehyde reductase: 137994468, 137996663.

[Modules complete in this genome]
  Acylglycerol degradation (M00098)
  Triacylglycerol biosynthesis (M00089)
